Organism: Corynespora cassiicola Philippines. Proteins placed by automatic annotation (unreviewed entries).

Sub-pathway: L-tryptophan from chorismate
Step 4 of 5: indole-3-glycerol-phosphate synthase (EC 4.1.1.48); phosphoribosylanthranilate isomerase (EC 5.3.1.24); anthranilate synthase (EC 4.1.3.27). Genes: BS50DRAFT_495928 (A0A2T2NL69)
  1-(2-carboxyphenylamino)-1-deoxy-D-ribulose 5-phosphate + H(+) = (1S,2R)-1-C-(indol-3-yl)glycerol 3-phosphate + CO2 + H2O [RHEA:23476]
  N-(5-phospho-beta-D-ribosyl)anthranilate = 1-(2-carboxyphenylamino)-1-deoxy-D-ribulose 5-phosphate [RHEA:21540]
  chorismate + L-glutamine = anthranilate + pyruvate + L-glutamate + H(+) [RHEA:21732]
Step 5 of 5: tryptophan synthase (EC 4.2.1.20). Genes: BS50DRAFT_604187 (A0A2T2N756)
  (1S,2R)-1-C-(indol-3-yl)glycerol 3-phosphate + L-serine = D-glyceraldehyde 3-phosphate + L-tryptophan + H2O [RHEA:10532]

Not placed at a step:
Other members. Genes: BS50DRAFT_625488 (A0A2T2N6Z0)

Pathway: L-tryptophan biosynthesis (amino-acid biosynthesis) in Corynespora cassiicola Philippines.
